Organism: Croceivirga radicis. Proteins placed by automatic annotation (unreviewed entries).

Sub-pathway: phenylpyruvate from prephenate
Step 1 of 1: prephenate dehydratase (EC 4.2.1.51). Genes: BUL40_04430 (A0A1V6LV28)
  prephenate + H(+) = 3-phenylpyruvate + CO2 + H2O [RHEA:21648]

Pathway: L-phenylalanine biosynthesis (amino-acid biosynthesis) in Croceivirga radicis.
